Photosynthesis > photophosphorylation > photosystem I > PS-I complex > apoprotein component PsaB
Helianthus annuus, MapMan bin assignment (PLAZA 5.0)

Identifier: 1.1.4.2.2
Parent bin: Photosynthesis > photophosphorylation > photosystem I > PS-I complex

Genes assigned to this bin (6):
- HanXRQChr02g0044801
- HanXRQChr04g0099351
- HanXRQChr07g0201041
- HanXRQChr08g0210261
- HanXRQChr11g0326701
- HanXRQCPg0579921
